Pathway: Dioxin degradation - Corynebacterium halotolerans
KEGG pathway chn00621
Organism: Corynebacterium halotolerans (Prokaryotes > Bacteria > Actinomycetota > Corynebacterium)
Projected from a reference pathway through KEGG orthologs, so not all of it need apply to this organism.
Class: Metabolism > Xenobiotics biodegradation and metabolism

[Reactions]
2-Hydroxy-2,4-pentadienoate => 4-Hydroxy-2-oxopentanoate. 2-Hydroxy-2,4-pentadienoate + H2O <=> 4-Hydroxy-2-oxopentanoate (R02601, EC 4.2.1.80). Catalysed by 2-keto-4-pentenoate hydratase: A605_04765.
2-Hydroxymuconate <=> gamma-Oxalocrotonate (R03966, EC 5.3.2.6). Catalysed by 4-oxalocrotonate tautomerase: A605_04760.
gamma-Oxalocrotonate => 2-Hydroxy-2,4-pentadienoate. gamma-Oxalocrotonate <=> 2-Hydroxy-2,4-pentadienoate + CO2 (R02602, EC 4.1.1.77). Catalysed by 2-oxo-3-hexenedioate decarboxylase: A605_04755.
